Chromatin organisation > nucleosome remodeling > SWR1 chromatin remodeling complex > methylation reader component MBD9
Glycine max, MapMan bin assignment (PLAZA 5.0)

Identifier: 12.4.4.6
Parent bin: Chromatin organisation > nucleosome remodeling > SWR1 chromatin remodeling complex

Genes assigned to this bin (2):
- LOC100820223 (methyl-CpG-binding domain-containing protein 9)
- LOC100791814 (methyl-CpG-binding domain-containing protein 9)
